Tetrahydrofolate biosynthesis in Afipia massiliensis

Class: Cofactor biosynthesis. Proteins placed by automatic annotation (unreviewed entries).

Sub-pathway: 2-amino-4-hydroxy-6-hydroxymethyl-7,8-dihydropteridine diphosphate from 7,8-dihydroneopterin triphosphate
Step 3 of 4: dihydroneopterin aldolase (EC 4.1.2.25). Genes: folB (YH63_021165, A0A4V6BEG3)
  7,8-dihydroneopterin = 6-hydroxymethyl-7,8-dihydropterin + glycolaldehyde [RHEA:10540]

Sub-pathway: 7,8-dihydrofolate from 2-amino-4-hydroxy-6-hydroxymethyl-7,8-dihydropteridine diphosphate and 4-aminobenzoate
Step 1 of 2: dihydropteroate synthase (EC 2.5.1.15). Genes: folP (YH63_021160, A0A4U6BT10)
  (7,8-dihydropterin-6-yl)methyl diphosphate + 4-aminobenzoate = 7,8-dihydropteroate + diphosphate [RHEA:19949]
Step 2 of 2: tetrahydrofolate synthase (EC 6.3.2.17); dihydrofolate synthase (EC 6.3.2.12). Genes: YH63_006655 (A0A4U6BQZ4)
  (6S)-5,6,7,8-tetrahydrofolyl-(gamma-L-Glu)(n) + L-glutamate + ATP = (6S)-5,6,7,8-tetrahydrofolyl-(gamma-L-Glu)(n+1) + ADP + phosphate + H(+) [RHEA:10580]
  7,8-dihydropteroate + L-glutamate + ATP = 7,8-dihydrofolate + ADP + phosphate + H(+) [RHEA:23584]
  10-formyltetrahydrofolyl-(gamma-L-Glu)(n) + L-glutamate + ATP = 10-formyltetrahydrofolyl-(gamma-L-Glu)(n+1) + ADP + phosphate + H(+) [RHEA:51904]
  (6R)-5,10-methylenetetrahydrofolyl-(gamma-L-Glu)(n) + L-glutamate + ATP = (6R)-5,10-methylenetetrahydrofolyl-(gamma-L-Glu)(n+1) + ADP + phosphate + H(+) [RHEA:51912]

Sub-pathway: 5,6,7,8-tetrahydrofolate from 7,8-dihydrofolate
Step 1 of 1: dihydrofolate reductase (EC 1.5.1.3). Genes: YH63_012895 (A0A4U6BPA9)
  (6S)-5,6,7,8-tetrahydrofolate + NADP(+) = 7,8-dihydrofolate + NADPH + H(+) [RHEA:15009]

Not placed at a step:
Other members. Genes: folK (YH63_021170, A0A4U6BXY0)
